# Protein modification > glycosylation > N-linked glycosylation > oligosaccharyl transferase (OST) complex > component STT3

Organism: Utricularia gibba
Source: MapMan bin assignment (PLAZA 5.0)

Genes assigned to this bin (1):
- unitig_27.g24901

Identifier: 18.1.1.5.7
Parent bin: Protein modification > glycosylation > N-linked glycosylation > oligosaccharyl transferase (OST) complex
